# Tyrosine metabolism - Cronobacter condimenti
KEGG pathway ccon00350
Organism: Cronobacter condimenti (Prokaryotes > Bacteria > Enterobacteria > Cronobacter)
Genes are placed on KEGG's reference pathway by orthology. The organism may not use every step.
Class: Metabolism > Amino acid metabolism

Reactions
* L-Tyrosine <=> 3-(4-Hydroxyphenyl)pyruvate. L-Tyrosine + 2-Oxoglutarate <=> 3-(4-Hydroxyphenyl)pyruvate + L-Glutamate (R00734, EC 2.6.1.1, 2.6.1.57, 2.6.1.9). Catalysed by aspartate aminotransferase: AFK62_07110; histidinol-phosphate aminotransferase: AFK62_12475; aromatic-amino-acid transaminase: AFK62_17840.
* Succinate semialdehyde => Succinate. Succinate semialdehyde + NAD+ + H2O <=> Succinate + NADH + H+ (R00713, EC 1.2.1.16). Catalysed by succinate-semialdehyde dehydrogenase / glutarate-semialdehyde dehydrogenase: gabD (AFK62_01985).
* Succinate semialdehyde => Succinate. Succinate semialdehyde + NADP+ + H2O <=> Succinate + NADPH + H+ (R00714, EC 1.2.1.16, 1.2.1.79). Catalysed by succinate-semialdehyde dehydrogenase / glutarate-semialdehyde dehydrogenase: gabD.
* 3,4-Dihydroxyphenylethyleneglycol <=> 3,4-Dihydroxymandelaldehyde. 3,4-Dihydroxyphenylethyleneglycol + NAD+ <=> 3,4-Dihydroxymandelaldehyde + NADH + H+ (R04880, EC 1.1.1.1). Catalysed by S-(hydroxymethyl)glutathione dehydrogenase / alcohol dehydrogenase: AFK62_10125; acetaldehyde dehydrogenase / alcohol dehydrogenase: AFK62_10755; alcohol dehydrogenase, propanol-preferring: AFK62_10260; alcohol dehydrogenase: AFK62_00820, AFK62_00900.
